Organism: Glycine max
Source: MapMan bin assignment (MapMan store resource 533)

Genes assigned to this bin (2):
- LOC100306371 (uncharacterized LOC100306371)
- LOC100526873 (uncharacterized LOC100526873)

MapMan bin: Cellular respiration > oxidative phosphorylation > NADH dehydrogenase complex > non-core modules > component NDUFS4/18kDa
Identifier: 2.4.1.4.3
Parent bin: Cellular respiration > oxidative phosphorylation > NADH dehydrogenase complex > non-core modules
